Pathway: Biosynthesis of various plant secondary metabolites - Brenneria rubrifaciens
KEGG pathway brb00999
Organism: Brenneria rubrifaciens (Prokaryotes > Bacteria > Enterobacteria > Brenneria)
Genes are placed on KEGG's reference pathway by orthology. The organism may not use every step.
Class: Metabolism > Biosynthesis of other secondary metabolites

## Reactions
* L-Methionine => S-Adenosyl-L-methionine. Orthophosphate + Diphosphate + S-Adenosyl-L-methionine <=> ATP + L-Methionine + H2O (R00177, EC 2.5.1.6). Catalysed by S-adenosylmethionine synthetase: metK (EH207_14690).
* cis-beta-D-Glucosyl-2-hydroxycinnamate => cis-2-Hydroxycinnamate. cis-beta-D-Glucosyl-2-hydroxycinnamate + H2O <=> cis-2-Hydroxycinnamate + D-Glucose (R04998, EC 3.2.1.21). Catalysed by beta-glucosidase: bglX (EH207_10700).
* 3-Dehydroshikimate => 3,5-Dehydroshikimate. 3-Dehydroshikimate + NADP+ <=> 3,5-Dehydroshikimate + NADPH + H+ (R12885, EC 1.1.1.25). Catalysed by shikimate dehydrogenase: EH207_00845.
